A KEGG organism pathway
Organism: Rhizobium indigoferae (Prokaryotes > Bacteria > Alphaproteobacteria > Rhizobium)
Genes are placed on KEGG's reference pathway by orthology. The organism may not use every step.
Only part of this genome's gene assignments is listed here.

Reaction sequence 1 (genes listed for only part of it)
Step 1: L-Glutamate => 4-Aminobutanoate. Reaction R00261.
Step 2: 4-Aminobutanoate <=> Succinate semialdehyde. 4-Aminobutanoate + 2-Oxoglutarate <=> Succinate semialdehyde + L-Glutamate (R01648, EC 2.6.1.19). Catalysed by 4-aminobutyrate aminotransferase: U5G49_004486.
Step 3: Succinate semialdehyde => Succinate. Succinate semialdehyde + NAD+ + H2O <=> Succinate + NADH + H+ (R00713, EC 1.2.1.16). Catalysed by succinate-semialdehyde dehydrogenase / glutarate-semialdehyde dehydrogenase: U5G49_002834, U5G49_004485. Alternatively: Succinate semialdehyde + NADP+ + H2O <=> Succinate + NADPH + H+ (R00714, EC 1.2.1.16, 1.2.1.79). Catalysed by succinate-semialdehyde dehydrogenase / glutarate-semialdehyde dehydrogenase: U5G49_002834, U5G49_004485.

Reaction sequence 2 (genes listed for only part of it)
Step 1: Acetyl-CoA <=> Acetoacetyl-CoA. 2 Acetyl-CoA <=> CoA + Acetoacetyl-CoA (R00238, EC 2.3.1.9). Catalysed by acetyl-CoA C-acetyltransferase: U5G49_000227, U5G49_004270.
Step 2: Acetoacetyl-CoA + Acetyl-CoA => (S)-3-Hydroxy-3-methylglutaryl-CoA. Reaction R01978.
Step 3: (S)-3-Hydroxy-3-methylglutaryl-CoA => Acetoacetate + Acetyl-CoA. Reaction R01360.
Step 4: Acetoacetate <=> (R)-3-Hydroxybutanoate. (R)-3-Hydroxybutanoate + NAD+ <=> Acetoacetate + NADH + H+ (R01361, EC 1.1.1.30). Catalysed by 3-hydroxybutyrate dehydrogenase: U5G49_000960, U5G49_003232.
Step 5: From the product of step 3: Acetoacetate => Acetone. Acetoacetate <=> Acetone + CO2 (R01366, EC 4.1.1.4). Catalysed by acetoacetate decarboxylase: U5G49_000959.

Further reactions
- Acetoacetate => Acetoacetyl-CoA. ATP + Acetoacetate + CoA <=> AMP + Diphosphate + Acetoacetyl-CoA (R01357, EC 6.2.1.16). Catalysed by acetoacetyl-CoA synthetase: U5G49_000407.
- Succinate <=> Fumarate. Quinone + Succinate <=> Hydroquinone + Fumarate (R02164, EC 1.3.5.1). Catalysed by succinate dehydrogenase flavoprotein subunit: sdhA (U5G49_004099), sdhA (U5G49_006458); succinate dehydrogenase iron-sulfur subunit: U5G49_004098, U5G49_006457; succinate dehydrogenase cytochrome b subunit: sdhC (U5G49_004101), sdhC (U5G49_006460); succinate dehydrogenase membrane anchor subunit: sdhD (U5G49_004100), sdhD (U5G49_006459).
- (R)-Malate <=> Pyruvate. (R)-Malate + NAD+ <=> Pyruvate + CO2 + NADH + H+ (R00215, EC 1.1.1.83). Catalysed by tartrate dehydrogenase/decarboxylase / D-malate dehydrogenase: U5G49_002847, U5G49_005932.
- Pyruvate => (S)-2-Acetolactate. (S)-2-Acetolactate + CO2 <=> 2 Pyruvate (R00226, EC 2.2.1.6). Catalysed by acetolactate synthase I/II/III large subunit: U5G49_002781, U5G49_002985; acetolactate synthase I/III small subunit: ilvN (U5G49_002780).
- (R)-Acetoin <=> (R,R)-Butane-2,3-diol. (R,R)-Butane-2,3-diol + NAD+ <=> (R)-Acetoin + NADH + H+ (R02946, EC 1.1.1.4). Catalysed by meso-butanediol dehydrogenase / (S,S)-butanediol dehydrogenase / diacetyl reductase: U5G49_002277.
- Diacetyl => (R)-Acetoin. (R)-Acetoin + NAD+ <=> Diacetyl + NADH + H+ (R02855, EC 1.1.1.303). Catalysed by meso-butanediol dehydrogenase / (S,S)-butanediol dehydrogenase / diacetyl reductase: U5G49_002277.
- Diacetyl => (S)-Acetoin. Diacetyl + NADH + H+ <=> (S)-Acetoin + NAD+ (R09078, EC 1.1.1.304). Catalysed by meso-butanediol dehydrogenase / (S,S)-butanediol dehydrogenase / diacetyl reductase: U5G49_002277.
- (S)-Acetoin <=> (S,S)-Butane-2,3-diol. (S,S)-Butane-2,3-diol + NAD+ <=> (S)-Acetoin + NADH + H+ (R03707, EC 1.1.1.76). Catalysed by meso-butanediol dehydrogenase / (S,S)-butanediol dehydrogenase / diacetyl reductase: U5G49_002277.
- Crotonoyl-CoA <=> (S)-3-Hydroxybutanoyl-CoA. (S)-3-Hydroxybutanoyl-CoA <=> Crotonoyl-CoA + H2O (R03026, EC 4.2.1.150, 4.2.1.17). Catalysed by enoyl-CoA hydratase: U5G49_004768; short-chain-enoyl-CoA hydratase: U5G49_001524, U5G49_006451; 3-hydroxyacyl-CoA dehydrogenase / enoyl-CoA hydratase / 3-hydroxybutyryl-CoA epimerase: U5G49_000229.
- (S)-3-Hydroxybutanoyl-CoA <=> Acetoacetyl-CoA. (S)-3-Hydroxybutanoyl-CoA + NAD+ <=> Acetoacetyl-CoA + NADH + H+ (R01975, EC 1.1.1.35). Catalysed by 3-hydroxyacyl-CoA dehydrogenase / enoyl-CoA hydratase / 3-hydroxybutyryl-CoA epimerase: U5G49_000229.
- (S)-3-Hydroxybutanoyl-CoA <=> Acetoacetyl-CoA. (S)-3-Hydroxybutanoyl-CoA + NADP+ <=> Acetoacetyl-CoA + NADPH + H+ (R01976, EC 1.1.1.157). Catalysed by 3-hydroxybutyryl-CoA dehydrogenase: U5G49_003976.
- (S)-3-Hydroxybutanoyl-CoA <=> (R)-3-Hydroxybutanoyl-CoA (R03276, EC 5.1.2.3). Catalysed by 3-hydroxyacyl-CoA dehydrogenase / enoyl-CoA hydratase / 3-hydroxybutyryl-CoA epimerase: U5G49_000229.
- (R)-3-Hydroxybutanoyl-CoA <=> Acetoacetyl-CoA. (R)-3-Hydroxybutanoyl-CoA + NADP+ <=> Acetoacetyl-CoA + NADPH + H+ (R01977, EC 1.1.1.36). Catalysed by acetoacetyl-CoA reductase: U5G49_004269.
- (R)-3-Hydroxybutanoyl-CoA <=> Poly-beta-hydroxybutyrate. n (R)-3-Hydroxybutanoyl-CoA <=> Poly-beta-hydroxybutyrate + n CoA (R04254, EC 2.3.1.304). Catalysed by poly[(R)-3-hydroxyalkanoate] polymerase subunit PhaC: phaC (U5G49_001706).
- Poly-beta-hydroxybutyrate <=> (R)-3-((R)-3-Hydroxybutanoyloxy)butanoate. Poly-beta-hydroxybutyrate + H2O <=> Poly[(R)-3-hydroxybutanoate]x + (R)-3-((R)-3-Hydroxybutanoyloxy)butanoate (R05118, EC 3.1.1.75). Catalysed by poly(3-hydroxybutyrate) depolymerase: phaZ (U5G49_004400).
- meso-2,3-Butanediol <=> (R)-Acetoin. meso-2,3-Butanediol + NAD+ <=> (R)-Acetoin + NADH + H+ (R10505, EC 1.1.1.-). Catalysed by meso-butanediol dehydrogenase / (S,S)-butanediol dehydrogenase / diacetyl reductase: U5G49_002277.

Name of this pathway: Butanoate metabolism - Rhizobium indigoferae
KEGG pathway rif00650
Class: Metabolism > Carbohydrate metabolism
